Lipoprotein biosynthesis (diacylglyceryl transfer) in Brevundimonas aurantiaca

Class: Protein modification. Proteins placed by automatic annotation (unreviewed entries).

Member: phosphatidylglycerol--prolipoprotein diacylglyceryl transferase (EC 2.5.1.145). Genes: lgt (GGQ93_000481, A0A7W9F7C6)
  L-cysteinyl-[prolipoprotein] + a 1,2-diacyl-sn-glycero-3-phospho-(1'-sn-glycerol) = an S-1,2-diacyl-sn-glyceryl-L-cysteinyl-[prolipoprotein] + sn-glycerol 1-phosphate + H(+) [RHEA:56712]
